One subsystem of EMBL GEMs Streptomyces thermolilacinus SPC6, a genome-scale metabolic model of Streptomyces thermolilacinus SPC6: 7 reactions and 5 genes.
The model file names no subsystems; reactions are grouped by the subsystem or pathway that their identifiers have in BiGG, VMH, KEGG or MetaCyc, so a group may be only a fragment of its pathway.

1. Arginase, EC 3.5.3.1
   L-Arginine + H2O -> Urea + L Ornithine  (cytosol)

2. Ornithine transaminase, EC 2.6.1.13
   2-Oxoglutarate + L Ornithine -> L-Glutamate + L-Glutamate 5-semialdehyde  (cytosol)
   Genes: WP_023586916.1

3. D alanyl aminopeptidase, EC 3.4.13.22
   D-Alanyl-D-alanine + H2O -> 2 D-Alanine  (extracellular space)
   Genes: WP_028964716.1

4. Dihydroxy acid dehydratase  2 3 dihydroxy 3 methylpentanoate
   (R)-2,3-Dihydroxy-3-methylpentanoate -> H2O + R 2 Oxo 3 methylpentanoate  (cytosol)

5. Isoleucine dehydrogenase, EC 1.4.1.20, 1.4.1.9
   H2O + L-Isoleucine + NAD+ <-> H+ + NADH + Ammonium + R 2 Oxo 3 methylpentanoate  (cytosol)
   Genes: WP_023587556.1

6. Gamma glutamyltransferase, EC 3.4.19, 3.4.19.13
   Reduced glutathione + H2O <-> Cys-Gly + L-Glutamate  (extracellular space)
   Genes: WP_023590748.1

7. Imidazolonepropionase, EC 3.5.2, 3.5.2.7
   H2O + 4-Imidazolone-5-propanoate -> N-Formimidoyl-L-glutamate  (cytosol)
   Genes: WP_023588328.1

Genes: WP_028964716.1, WP_023590748.1, WP_023587556.1, WP_023588328.1, WP_023586916.1

Subsystem: Amino acids and related molecules